Sulfur metabolism in Astyanax mexicanus

Class: Energy metabolism. Proteins placed by automatic annotation (unreviewed entries).

Member: sulfite oxidase (EC 1.8.3.1). Genes: ENSAMXG00000014183.2 (W5L431)
  sulfite + O2 + H2O = sulfate + H2O2 [RHEA:24600]
